Nucleotide metabolism > purines > ribonucleotide (RN) anabolism > phosphoribosyldiphosphate 5-amidotransferase
Chondrus crispus, MapMan bin assignment (Mercator4 X4, Ensembl Plants 39)

Identifier: 6.1.1.1
Parent bin: Nucleotide metabolism > purines > ribonucleotide (RN) anabolism

Genes assigned to this bin (1):
- CHC_T00009506001 (amidophoribosyltransferase)
